Ligand: FGF22
Organism: Canis lupus familiaris

Receptors in cell-cell communication lists:
FGFR1: listed by ConnectomeDB2025; inferred from the human pair; PMID 16597617
FGFR2: listed by ConnectomeDB2025; inferred from the human pair; PMID 16597617
FGFRL1: listed by ConnectomeDB2025; inferred from the human pair; PMID 19920134